# Protein biosynthesis > organelle translation machineries

Organism: Ostreococcus lucimarinus
Source: MapMan bin assignment (Mercator4 X4, Ensembl Plants 39)

Protein biosynthesis > organelle translation machineries > mitochondrial ribosome (26):
MRPL20, OSTLU_28355, OSTLU_29342, MRPL3, MRPS6, OSTLU_32791, PRPS13, MRPL27, MRPL9A, OSTLU_9236, OSTLU_8413, PRPL10, MRPS9, MRPL4, MRPL24, PRPL12, MRPL28, OSTLU_8608, PRPS17, PRPS21, MRPS16, MRPL11, MRPL13, OSTLU_28632, MRPL15,
MRPS18

Protein biosynthesis > organelle translation machineries > plastidial ribosome (33):
- PRPS15 (Plastid ribosomal protein S15 small ribosomal subunit)
- PRPL22 (Plastid ribosomal protein L22 large ribosomal subunit)
- PRPS10 (Plastid ribosomal protein S10 small ribosomal subunit)
- PRPS13 (Plastid ribosomal protein S13 small ribosomal subunit)
- Rpl35p (ribosomal protein L35, chloroplast precursor)
- PRPL9 (Plastid ribosomal protein L9, imported to chloroplast, large ribosomal subunit)
- PRPL1 (Plastid ribosomal protein L1 large ribosomal subunit)
- PRPL10 (Plastid ribosomal protein L10, imported to chloroplast, large ribosomal subunit)
- OSTLU_33388 (predicted protein)
- PRPL11 (Plastid ribosomal protein L11 large ribosomal subunit)
- OSTLU_37027 (hypothetical protein)
- PRPL17 (Plastid ribosomal protein L17 large ribosomal subunit)
- PRPL3 (Plastid ribosomal protein L3, imported to chloroplast, large ribosomal subunit)
- PRPS5A (Plastid ribosomal protein S5A small ribosomal subunit)
- PRPL18 (Plastid ribosomal protein L18 large ribosomal subunit)
- OSTLU_38514 (hypothetical protein)
- PRPL4 (Plastid ribosomal protein L4 large ribosomal subunit)
- OSTLU_9845 (hypothetical protein)
- OSTLU_33006 (hypothetical protein)
- OSTLU_9610 (predicted protein)
- MRPL2 (Putative mitochondrial ribosomal protein L2)
- PSRP-1 (Plastid-specific ribosomal protein 1)
- PRPS21 (Plastid ribosomal protein S21 small ribosomal subunit)
- PRPL13 (Plastid ribosomal protein L13 large ribosomal subunit)
- PRPS5B (Plastid ribosomal protein S5B small ribosomal subunit)
- OSTLU_29405 (hypothetical protein)
- MRPS16 (Putative mitochondrial ribosomal protein S16)
- PRPL15 (Plastid ribosomal protein L15 large ribosomal subunit)
- PRPS1 (Plastid ribosomal protein S1, imported to chloroplast, small ribosomal subunit)
- OSTLU_9941 (predicted protein)
- OSTLU_9266 (hypothetical protein)
- PRPL6 (Plastid ribosomal protein L6 large ribosomal subunit)
- PRPL24 (Plastid ribosomal protein L24 large ribosomal subunit)

Protein biosynthesis > organelle translation machineries > translation initiation (5):
CIF2 MIF2 OSTLU_34503 OSTLU_43843 OSTLU_94783

Protein biosynthesis > organelle translation machineries > translation elongation (5):
- OSTLU_16297 (hypothetical protein)
- OSTLU_32800 (hypothetical protein)
- OSTLU_49408 (hypothetical protein)
- OSTLU_7588 (predicted protein)
- TufM (Translation elongation factor, mitochondrial)

Protein biosynthesis > organelle translation machineries > translation termination (5):
OSTLU_12187 OSTLU_15725 OSTLU_17573 OSTLU_32681 OSTLU_41024

Protein biosynthesis > organelle translation machineries > peptide deformylation (2):
- PDF1A (Peptide deformylase, mitochondrial)
- PDF1B (Peptide deformylase, organellar)

Identifier: 17.6
Parent bin: Protein biosynthesis
Child terms with annotated genes: Protein biosynthesis > organelle translation machineries > mitochondrial ribosome (26); Protein biosynthesis > organelle translation machineries > plastidial ribosome (33); Protein biosynthesis > organelle translation machineries > translation initiation (5); Protein biosynthesis > organelle translation machineries > translation elongation (5); Protein biosynthesis > organelle translation machineries > translation termination (5); Protein biosynthesis > organelle translation machineries > peptide deformylation (2)
